Candidatus Vallotiella adelgis isolate 19-005_Vallotia
======================================================

Carbohydrate-active enzymes of this genome, by CAZy family (locus or protein name [GenBank protein]).
Taxonomy ID: 1177211
Lineage: cellular organisms; Bacteria; Pseudomonadati; Pseudomonadota; Betaproteobacteria; Burkholderiales; Burkholderiaceae; Candidatus Vallotiella
Glycoside Hydrolases (GH) in 3 proteins; GlycosylTransferases (GT) in 19 proteins; Carbohydrate Esterases (CE) in 1 proteins; Carbohydrate-Binding Modules (CBM) in 2 proteins

GH15
  GJV44_00738 [UDG82457.1]
GH23+CBM50
  GJV44_00249 [UDG82018.1]
GH103
  GJV44_00305 (MltB) [UDG82069.1]
GT2
  GJV44_00255 (Glft1) [UDG82023.1]
  GJV44_00150 (ArnC) [UDG81935.1]
  GJV44_00721 (WbbL) [UDG82440.1]
GT2+GT4
  GJV44_00691 (Msha_2) [UDG82417.1]
GT4
  GJV44_00261 (Msha_1) [UDG82028.1]
GT9
  GJV44_00758 (RfaF) [UDG82475.1]
  GJV44_00713 (RfaC) (fragment) [UDG82432.1]
GT19
  GJV44_00107 (LpxB) [UDG81894.1]
GT28
  GJV44_00472 (MurG) [UDG82223.1]
GT30
  GJV44_00711 (WaaA) [UDG82430.1]
GT51
  GJV44_00527 (MrcA) [UDG82270.1]
GT83
  GJV44_00147 (ArnT) [UDG81932.1]
GT104
  GJV44_00265 (EarP) [UDG82030.1]
GT111+GT8
  GJV44_00257 [UDG82025.1]
GT119
  GJV44_00473 (FtsW) [UDG82224.1]
  GJV44_00899 (MrdB) [UDG82600.1]
GT121
  GJV44_00717 (RfaL) [UDG82436.1]
CE11
  GJV44_00466 (LpxC) [UDG82217.1]
CBM50
  GJV44_00181 (fragment) [UDG81962.1]